UMP biosynthesis via de novo pathway in Colwellia psychrerythraea 34H

Class: Pyrimidine metabolism. Proteins placed by automatic annotation (unreviewed entries).

Sub-pathway: (S)-dihydroorotate from bicarbonate
Step 1 of 3: carbamoyl-phosphate synthase (glutamine-hydrolyzing) (EC 6.3.5.5); glutaminase (EC 3.5.1.2). Genes: carA (CPS_3459, Q47YI7)
  hydrogencarbonate + L-glutamine + 2 ATP + H2O = carbamoyl phosphate + L-glutamate + 2 ADP + phosphate + 2 H(+) [RHEA:18633]
  L-glutamine + H2O = L-glutamate + NH4(+) [RHEA:15889]
Step 1 of 3: carbamoyl-phosphate synthase (glutamine-hydrolyzing) (EC 6.3.5.5); carbamoyl-phosphate synthase (ammonia) (EC 6.3.4.16). Genes: carB (CPS_3458, Q47YI8)
  hydrogencarbonate + L-glutamine + 2 ATP + H2O = carbamoyl phosphate + L-glutamate + 2 ADP + phosphate + 2 H(+) [RHEA:18633]
  hydrogencarbonate + NH4(+) + 2 ATP = carbamoyl phosphate + 2 ADP + phosphate + 2 H(+) [RHEA:18029]
Step 2 of 3: aspartate carbamoyltransferase (EC 2.1.3.2). Genes: pyrB (CPS_4628, Q47V97)
  carbamoyl phosphate + L-aspartate = N-carbamoyl-L-aspartate + phosphate + H(+) [RHEA:20013]
Step 3 of 3: dihydroorotase (EC 3.5.2.3). Genes: pyrC (CPS_2613, Q481E2)
  (S)-dihydroorotate + H2O = N-carbamoyl-L-aspartate + H(+) [RHEA:24296]
